Organism: Bos taurus
EC: 2.7.8.11

## Reactions catalysed
CDP-DG(16:0/16:0) => PI(16:0/16:0)
CDP-DG(16:0/18:1(9Z)) + myo-Inositol => PI(16:0/18:1(9Z)) + Cytidine monophosphate

Enzyme or complex: CDP-diacylglycerol--inositol 3-phosphatidyltransferase (CDIPT, UniProt Q3T103)